One subsystem of AGORA2 Bacteroides cellulosilyticus ERR1022414, a genome-scale metabolic model of Bacteroides cellulosilyticus ERR1022414, version 2.01: 4 reactions and 6 genes.

1. 8-amino-7-oxononanoate synthase, EC 2.3.1.47
   L-alanine + proton + Pimeloyl-CoA ⇌ 8-Amino-7-oxononanoate + Carbon dioxide + Coenzyme A  (cytosol)
   Genes: ERR1022414.contigs.RAST.CDS.2701 or ERR1022414.contigs.RAST.CDS.3894
   MetaNetX MNXR733

2. adenosylmethionine-8-amino-7-oxononanoate transaminase, EC 2.6.1.62
   8-Amino-7-oxononanoate + S-Adenosyl-L-methionine ⇌ S-Adenosyl-4-methylthio-2-oxobutanoate + 7,8-Diaminononanoate  (cytosol)
   Genes: ERR1022414.contigs.RAST.CDS.3895
   MetaNetX MNXR700

3. dethiobiotin synthase, EC 6.3.3.3
   ATP + Carbon dioxide + 7,8-Diaminononanoate → ADP + Dethiobiotin + 3 proton + hydrogenphosphate  (cytosol)
   Genes: ERR1022414.contigs.RAST.CDS.3891
   MetaNetX MNXR1455

4. biotin-carboxyl-carrier-protein:carbon-dioxide ligase (ADP-forming)
   Holocarboxylase (biotin covalent bound to Lys residue of apoC) + ATP + Bicarbonate → ADP + Carboxybiotin-carboxyl-carrier protein + proton + hydrogenphosphate  (cytosol)
   Genes: unknown gene and ERR1022414.contigs.RAST.CDS.2937 and ERR1022414.contigs.RAST.CDS.2936 and unknown gene

Subsystem: Biotin metabolism